L-isoleucine biosynthesis in Iningainema tapete BLCC-T55

Class: Amino-acid biosynthesis. Proteins placed by automatic annotation (unreviewed entries).

Sub-pathway: 2-oxobutanoate from L-threonine
Step 1 of 1: threonine ammonia-lyase (EC 4.3.1.19). Genes: ilvA (ICL16_37530, A0A8J6XSE1)
  L-threonine = 2-oxobutanoate + NH4(+) [RHEA:22108]

Sub-pathway: 2-oxobutanoate from pyruvate
Step 1 of 3: (R)-citramalate synthase (EC 2.3.3.21). Genes: cimA (ICL16_06910, A0A8J7BWY1)
  pyruvate + acetyl-CoA + H2O = (3R)-citramalate + CoA + H(+) [RHEA:19045]

Sub-pathway: L-isoleucine from 2-oxobutanoate
Step 1 of 4: acetolactate synthase (EC 2.2.1.6). Genes: ilvN (ICL16_14405, A0A8J6XFR0), ilvB (ICL16_07795, A0A8J6XIH2)
  2 pyruvate + H(+) = (2S)-2-acetolactate + CO2 [RHEA:25249]
Step 2 of 4: ketol-acid reductoisomerase (NADP(+)) (EC 1.1.1.86); ketol-acid reductoisomerase [NAD(P)(+)] (EC 1.1.1.383). Genes: ilvC (ICL16_23855, A0A8J6XLJ6)
  (2R)-2,3-dihydroxy-3-methylbutanoate + NADP(+) = (2S)-2-acetolactate + NADPH + H(+) [RHEA:22068]
  (2R,3R)-2,3-dihydroxy-3-methylpentanoate + NADP(+) = (S)-2-ethyl-2-hydroxy-3-oxobutanoate + NADPH + H(+) [RHEA:13493]
Step 3 of 4: dihydroxy-acid dehydratase (EC 4.2.1.9). Genes: ilvD (ICL16_11715, A0A8J6XF69)
  (2R)-2,3-dihydroxy-3-methylbutanoate = 3-methyl-2-oxobutanoate + H2O [RHEA:24809]
  (2R,3R)-2,3-dihydroxy-3-methylpentanoate = (S)-3-methyl-2-oxopentanoate + H2O [RHEA:27694]
